# Predicted complex CST7-ETNPPL-ITIH3
Organism: Homo sapiens
Complex Portal accession: CPX-19109

Components:
CST7 (Cystatin-F, UniProt O76096)
ITIH3 (Inter-alpha-trypsin inhibitor heavy chain H3, UniProt Q06033)
ETNPPL (Ethanolamine-phosphate phospho-lyase, UniProt Q8TBG4)

hu.MAP: huMAP3_11411.1
Evidence: machine learning method evidence used in automatic assertion (ECO:0008004)